# Taurine and hypotaurine metabolism - Pseudoalteromonas agarivorans
KEGG pathway paga00430
Organism: Pseudoalteromonas agarivorans (Prokaryotes > Bacteria > other Gammaproteobacteria > Pseudoalteromonas)
Genes are placed on KEGG's reference pathway by orthology. The organism may not use every step.
Class: Metabolism > Metabolism of other amino acids

Phosphate acetyltransferase-acetate kinase pathway, acetyl-CoA => acetate (module M00579, complete in this genome):
Step 1: Acetyl-CoA <=> Acetyl phosphate. Acetyl-CoA + Orthophosphate <=> CoA + Acetyl phosphate (R00230, EC 2.3.1.8). Catalysed by phosphate acetyltransferase: pta (PAGA_a2226).
Step 2: Acetyl phosphate <=> Acetate. ATP + Acetate <=> ADP + Acetyl phosphate (R00315, EC 2.7.2.1). Catalysed by acetate kinase: ackA (PAGA_a2224).

Further reactions:
* L-Glutamate => 2-Oxoglutarate. L-Glutamate + NAD+ + H2O <=> 2-Oxoglutarate + Ammonia + NADH + H+ (R00243, EC 1.4.1.2). Catalysed by glutamate dehydrogenase: PAGA_a1825.
* Taurine => 5-L-Glutamyl-taurine. (5-L-Glutamyl)-peptide + Taurine <=> Peptide + 5-L-Glutamyl-taurine (R01687, EC 2.3.2.2). Catalysed by gamma-glutamyltranspeptidase / glutathione hydrolase: ggt (PAGA_a1208), ggt (PAGA_a1978).
* L-Alanine <=> Pyruvate. L-Alanine + NAD+ + H2O <=> Pyruvate + Ammonia + NADH + H+ (R00396, EC 1.4.1.1). Catalysed by alanine dehydrogenase: ald (PAGA_a1761).

Modules complete in this genome:
* Phosphate acetyltransferase-acetate kinase pathway, acetyl-CoA => acetate (M00579)
